Reactions with no subsystem in Mycolicibacterium sp.
Subsystem of Mycolicibacterium sp. 46.1-1 (Dengtongchu/Genome-metabolic-model), a genome-scale metabolic model of Mycolicibacterium sp.. It holds 357 reactions and 18 genes.

1. Aryl alcohol dehydrogenase
   Nicotinamide adenine dinucleotide - reduced + Phenylacetaldehyde <=> Nicotinamide adenine dinucleotide + Phenylethyl alcohol  (cytosol)
   Genes: NODE_1_length_707657_cov_58_370032_543

2. Phosphoadenylyl selenate reductase  thioredoxin
   3'-Phosphoadenylylselenate + Reduced thioredoxin => 2 H+ + Adenosine 3',5'-bisphosphate + Selenite + Oxidized thioredoxin  (cytosol)
   Genes: NODE_2_length_509190_cov_56_511901_206 or NODE_3_length_455574_cov_64_963465_84 or NODE_5_length_384116_cov_53_306929_119

3. AMP deaminase
   AMP + H2O => IMP + Ammonia  (cytosol)
   Genes: NODE_28_length_67205_cov_60_317393_22

4. Arginine deiminase
   L-Arginine + H2O => L-Citrulline + H+ + Ammonia  (cytosol)
   Genes: NODE_2_length_509190_cov_56_511901_374

5. Catalase  periplasm
   2 Hydrogen peroxide => 2 H2O + O2  (periplasm)
   Genes: NODE_15_length_137859_cov_49_333319_81 or NODE_6_length_326957_cov_53_616482_12

6. Cyanate aminohydrolase
   Cyanate + 2 H+ + Bicarbonate => 2 CO2 + Ammonia  (cytosol)
   Genes: NODE_5_length_384116_cov_53_306929_133

7. DCMP deaminase
   DCMP + H2O => DUMP + Ammonia  (cytosol)

8. FGFT
   N2-Formyl-N1-(5-phospho-D-ribosyl)glycinamide + 2 H+ + 5,6,7,8-Tetrahydrofolate => N1-(5-Phospho-D-ribosyl)glycinamide + H2O + 5,10-Methenyltetrahydrofolate  (cytosol)
   Genes: NODE_23_length_83537_cov_54_584434_60

9. Fumarate reductase NADH
   Fumarate + H+ + Nicotinamide adenine dinucleotide - reduced => Nicotinamide adenine dinucleotide + Succinate  (cytosol)
   Genes: NODE_14_length_142197_cov_45_581247_134

10. Glutamine synthetase
   ATP + L-Glutamate + Ammonia => ADP + L-Glutamine + Phosphate  (cytosol)
   Genes: NODE_5_length_384116_cov_53_306929_128

11. Biomass reaction
   0.000223 10-Formyltetrahydrofolate + 0.513689 L-Alanine + 0.000223 S-Adenosyl-L-methionine + 0.295792 L-Arginine + 0.241055 L-Asparagine + 0.241055 L-Aspartate + 54.1248 ATP + 0.005205 Calcium + 0.005205 Chloride + 0.000576 Coenzyme A + 0.0001 Co2+ + 0.133508 CTP + 0.000709 Copper + 0.09158 L-Cysteine + 0.026166 DATP + 0.027017 DCTP + 0.027017 DGTP + 0.026166 DTTP + 0.000223 Flavin adenine dinucleotide oxidized + 0.006715 Fe2+ + 0.007808 Iron (Fe3+) + 0.26316 L-Glutamine + 0.26316 L-Glutamate + 0.612638 Glycine + 0.215096 GTP + 48.6015 H2O + 0.094738 L-Histidine + 0.290529 L-Isoleucine + 0.195193 Potassium + 0.450531 L-Leucine + 0.343161 L-Lysine + 0.153686 L-Methionine + 0.008675 Magnesium + 0.000223 5,10-Methylenetetrahydrofolate + 0.000691 Manganese + 0.0001 Menaquinol 8 + 0.001831 Nicotinamide adenine dinucleotide + 0.000447 Nicotinamide adenine dinucleotide phosphate + 0.185265 L-Phenylalanine + 0.221055 L-Proline + 0.000223 Pyridoxal 5'-phosphate + 0.000223 Riboflavin C17H20N4O6 + 0.215792 L-Serine + 0.004338 Sulfate + 0.000223 5,6,7,8-Tetrahydrofolate + 0.000223 Thiamine diphosphate + 0.253687 L-Threonine + 0.056843 L-Tryptophan + 0.137896 L-Tyrosine + 0.1 Undecaprenyl-diphospho-N-acetylmuramoyl-(N-acetylglucosamine)-L-ala-D-glu-meso-2,6-diaminopimeloyl-D-ala-D-ala + 0.144104 UTP + 0.423162 L-Valine + 0.000341 Zinc => 53.95 ADP + 53.95 H+ + 53.9457 Phosphate + 0.773903 Diphosphate  (cytosol)

12. Glycine oxidase
   Glycine + H2O + O2 => Glyoxylate + Hydrogen peroxide + H+ + Ammonia  (cytosol)
   Genes: NODE_2_length_509190_cov_56_511901_38

13. Carboxylic acid dissociation
   H+ + Bicarbonate <=> Carbonic acid  (cytosol)
   Genes: none (spontaneous)

14. 2--hydroxyphenylacetate hydroxylase
   2-Hydroxyphenylacetate + H+ + Nicotinamide adenine dinucleotide - reduced + O2 => H2O + Homogentisate + Nicotinamide adenine dinucleotide  (cytosol)

15. NADH peroxidase, EC 1.11.1.1
   Hydrogen peroxide + H+ + Nicotinamide adenine dinucleotide - reduced => 2 H2O + Nicotinamide adenine dinucleotide  (cytosol)
   Genes: NODE_15_length_137859_cov_49_333319_55

16. NADH oxidase, EC 1.6.3.1, 1.6.3.3
   H+ + Nicotinamide adenine dinucleotide - reduced + O2 => Hydrogen peroxide + Nicotinamide adenine dinucleotide  (cytosol)
   Genes: NODE_37_length_43409_cov_44_514754_12 or (NODE_5_length_384116_cov_53_306929_328 and NODE_5_length_384116_cov_53_306929_329)

17. L-phenylalanine oxidoreductase (decarboxylating)
   O2 + L-Phenylalanine => CO2 + H2O + 2 Phenylacetamide  (cytosol)

18. Amidase
   H2O + 2 Phenylacetamide => H+ + Ammonia + Phenylacetic acid  (cytosol)
   Genes: NODE_1_length_707657_cov_58_370032_354

19. Trehalose-6-phosphate glycosidase
   Phosphate + Alpha,alpha'-Trehalose 6-phosphate => Beta D Glucose 1 phosphate + D-Glucose 6-phosphate  (cytosol)

20. Thymidine kinase GTPThymidine
   GTP + Thymidine => DTMP + GDP + H+  (cytosol)

21. Aromatic amino acid aminotransferase tyrosine
   Indolepyruvate + L-Tyrosine <=> 3-(4-Hydroxyphenyl)pyruvate + L-Tryptophan  (cytosol)

22. 1,3-Propanediol exchange
   1,3-Propanediol <=>  (extracellular space)

23. 2-3-dihydroxybenzoylserine trimer Exchange
   2-3-dihydroxybenzoylserine trimer <=>  (extracellular space)

24. 2 5 diketo D gluconate exchange
   2,5-diketo-D-gluconate <=>  (extracellular space)

25. Meso-2,6-Diaminoheptanedioate exchange
   Meso-2,6-Diaminoheptanedioate <=>  (extracellular space)

26. EX_2ameph_e
   2-Aminoethylphosphonate <=>  (extracellular space)

27. 2-Dehydro-3-deoxy-D-gluconate exchange
   2-Dehydro-3-deoxy-D-gluconate <=>  (extracellular space)

28. EX 2dhglcn LPAREN e RPAREN
   2-Dehydro-D-gluconate <=>  (extracellular space)

29. 2  Hydroxymethyl phenol exchange
   2 Hydroxymethyl phenol <=>  (extracellular space)

30. N  2 methyl 3 5 dinitrophenyl  4 methyl 3 5 dinitroaniline exchange
   N 2 methyl 3 5 dinitrophenyl 4 methyl 3 5 dinitroaniline <=>  (extracellular space)

31. 2 Phosphoglycolate exchange
   2-Phosphoglycolate <=>  (extracellular space)

32. EX 34dhbz LPAREN e RPAREN
   3,4-Dihydroxybenzoate <=>  (extracellular space)

33. 3,4-Dihydroxyphenylacetaldehyde exchange
   3,4-Dihydroxyphenylacetaldehyde <=>  (extracellular space)

34. N N bis 3 5 dinitrotolyl  amine exchange
   N N bis 3 5 dinitrotolyl amine <=>  (extracellular space)

35. 3 Hydroxy 4 acetylthiobutanoic acid exchange
   3 Hydroxy 4 acetylthiobutanoic acid <=>  (extracellular space)

36. 3-hydroxycinnamic acid exchange
   3-hydroxycinnamic acid <=>  (extracellular space)

37. 3-(3-hydroxy-phenyl)propionate exchange
   3-(3-hydroxy-phenyl)propionate <=>  (extracellular space)

38. 3-Methylbutanoic acid exchange
   3-Methylbutanoic acid <=>  (extracellular space)

39. 4-Aminobutanoate exchange
   4-Aminobutanoate <=>  (extracellular space)

40. 4-Amino-5-hydroxymethyl-2-methylpyrimidin e exchange
   4-Amino-5-hydroxymethyl-2-methylpyrimidine <=>  (extracellular space)

41. EX 4hbz LPAREN e RPAREN
   4-Hydroxybenzoate <=>  (extracellular space)

42. 4 hydroxy phenylacetic acid exhcnage
   4 Hydroxyphenylacetic acid C8H8O3 <=>  (extracellular space)

43. 4-Hydroxyphenylacetaldehyde exchange
   4-Hydroxyphenylacetaldehyde <=>  (extracellular space)

44. 4 hydroxyphenylacetate exchange
   4-Hydroxyphenylacetate <=>  (extracellular space)

45. 4 Hydroxypentanoate exchange
   4 Hydroxypentanoate <=>  (extracellular space)

46. 4 Oxopentanoate exchange
   4 Oxopentanoate <=>  (extracellular space)

47. 5 Aminopentanoate exchange
   5-Aminopentanoate <=>  (extracellular space)

48. EX_5drib_e
   5'-deoxyribose <=>  (extracellular space)

49. EX_5mdru1p_e
   5-Methylthio-5-deoxy-D-ribulose 1-phosphate <=>  (extracellular space)

50. 6 acetylthiohexanoic acid exchange
   6 acetylthiohexanoic acid <=>  (extracellular space)

51. L-alanine-D-glutamate-meso-2,6-diaminoheptanedioate exchange
   L-alanine-D-glutamate-meso-2,6-diaminoheptanedioate <=>  (extracellular space)

52. L-alanine-L-glutamate exchange
   L-alanine-L-glutamate <=>  (extracellular space)

53. L-Cysteate exchange
   L-Cysteate <=>  (extracellular space)

54. R  3 hydroxy cis myristol 7 en exchange
   3 hydroxy cis myristol 7 en <=>  (extracellular space)

55. R  3 hydroxydecanoic acid exchange
   3 hydroxydecanoic acid <=>  (extracellular space)

56. R  3 Hydroxydodecanoic acid exchange
   3 Hydroxydodecanoic acid <=>  (extracellular space)

57. R  3 Hydroxyhexadecanoic acid exchange
   3 Hydroxyhexadecanoic acid <=>  (extracellular space)

58. R  3 hydroxyheptanoic acid exchange
   3 hydroxyheptanoic acid <=>  (extracellular space)

59. R  3 hydroxyhexanoic acid exchange
   3 hydroxyhexanoic acid <=>  (extracellular space)

60. R  3 hydroxyoctanoic acid exchange
   3 hydroxyoctanoic acid <=>  (extracellular space)

61. R  3 Hydroxy 10 phenyldecanoic acid exchange
   3 Hydroxy 10 phenyldecanoic acid <=>  (extracellular space)

62. R  3 Hydroxy 7 phenylheptanoic acid exchange
   3 Hydroxy 7 phenylheptanoic acid <=>  (extracellular space)

63. R  3 Hydroxy 6 phenylhexanoic acid exchange
   3 Hydroxy 6 phenylhexanoic acid <=>  (extracellular space)

64. R  3 Hydroxy 9 phenylnonanoic acid exchange
   3 Hydroxy 9 phenylnonanoic acid <=>  (extracellular space)

65. R  3 Hydroxy 8 phenyloctanoic acid exchange
   3 Hydroxy 8 phenyloctanoic acid <=>  (extracellular space)

66. R  3 Hydroxy 5 phenylpentanoic acic exchange
   3 Hydroxy 5 phenylpentanoic acic <=>  (extracellular space)

67. R  3 Hydroxypentanoic acid exchange
   3 Hydroxypentanoic acid <=>  (extracellular space)

68. R  3 Hydroxytetradecanoic acid exchange
   3 Hydroxytetradecanoic acid <=>  (extracellular space)

69. EX_abg4_e
   4-aminobenzoate-glutamate <=>  (extracellular space)

70. L Arabinitol exchange
   L Arabinitol <=>  (extracellular space)

71. L Arabinitol exchange
   L Arabinitol <=>  (extracellular space)

72. Acetate exchange
   Acetate <=>  (extracellular space)

73. Acetaldehyde exchange
   Acetaldehyde <=>  (extracellular space)

74. N-Acetyl-D-glucosamine 1-phosphate exchange
   N-Acetyl-D-glucosamine 1-phosphate <=>  (extracellular space)

75. N-Acetyl-D-glucosamine exchange
   N-Acetyl-D-glucosamine <=>  (extracellular space)

76. N-Acetyl-D-mannosamine exchange
   N-Acetyl-D-mannosamine <=>  (extracellular space)

77. N-Acetylneuraminate exchange
   N-Acetylneuraminate <=>  (extracellular space)

78. Cisaconitate exchange
   Cis-Aconitate <=>  (extracellular space)

79. EX actn R LPAREN e RPAREN
   R Acetoin <=>  (extracellular space)

80. EX acysbmn LPAREN e RPAREN
   Acetyl-cystine-bimane <=>  (extracellular space)

81. EX ad LPAREN e RPAREN
   Acetamide <=>  (extracellular space)

82. Adenine exchange
   Adenine <=>  (extracellular space)

83. Adenosine exchange
   Adenosine <=>  (extracellular space)

84. Agmatine exchange
   Agmatine <=>  (extracellular space)

85. 2-Oxoglutarate exchange
   2-Oxoglutarate <=>  (extracellular space)

86. Beta-Alanine exchange
   Beta-Alanine <=>  (extracellular space)

87. Ala L asp L exchange
   Ala L asp L <=>  (extracellular space)

88. Ala L glu L exchange
   Ala L glu L <=>  (extracellular space)

89. EX_ala_L_thr__L_e
   Ala-L-Thr-L <=>  (extracellular space)

90. L-Alanine exchange
   L-Alanine <=>  (extracellular space)

91. Ala-gln exchange
   Ala-Gln <=>  (extracellular space)

92. Ala-His exchange
   Ala-His <=>  (extracellular space)

93. Ala-leu exchange
   Ala-Leu <=>  (extracellular space)

94. D-Alanyl-D-alanine exchange
   D-Alanyl-D-alanine <=>  (extracellular space)

95. L-alanylglycine exchange
   L-alanylglycine <=>  (extracellular space)

96. L alaninylhistidine exchange
   L alaninylhistidine <=>  (extracellular space)

97. L alaninylleucine exchange
   L alaninylleucine <=>  (extracellular space)

98. L alaninylthreonine exchange
   L alaninylthreonine <=>  (extracellular space)

99. L alaninyltryptophan exchange
   L alaninyltryptophan <=>  (extracellular space)

100. D-Allose exchange
   D-Allose <=>  (extracellular space)

101. Allantoin exchange
   Allantoin <=>  (extracellular space)

102. N-Acetyl-D-glucosamine(anhydrous)N-Acetylmuramic acid exchange
   N-Acetyl-D-glucosamine(anhydrous)N-Acetylmuramic acid <=>  (extracellular space)

103. L-Arabinose exchange
   L-Arabinose <=>  (extracellular space)

104. Arbutin exchange
   Arbutin <=>  (extracellular space)

105. L-Arginine exchange
   L-Arginine <=>  (extracellular space)

106. L-Asparagine exchange
   L-Asparagine <=>  (extracellular space)

107. Arsenite exchange
   Arsenite <=>  (extracellular space)

108. Arsenate exchange
   Arsenate <=>  (extracellular space)

109. L-Aspartate exchange
   L-Aspartate <=>  (extracellular space)

110. Beta alanyl L alanine exchange
   Beta alanylL alanine <=>  (extracellular space)

111. Beta alanyl beta alanine exchange
   Beta alanyl beta alanine <=>  (extracellular space)

112. Beta alanyl L glycine exchange
   Beta alanylL glycine <=>  (extracellular space)

113. Beta alanyl L leucine exchange
   Beta alanylL leucine <=>  (extracellular space)

114. Beta Alaninamide exchange
   Beta Alaninamide <=>  (extracellular space)

115. EX bmn LPAREN e RPAREN
   Bimane <=>  (extracellular space)

116. R R  2 3 Butanediol exchange
   R R 2 3 Butanediol <=>  (extracellular space)

117. Biotin exchange
   Biotin <=>  (extracellular space)

118. Butyrate (n-C4:0) exchange
   Butyrate (n-C4:0) <=>  (extracellular space)

119. Butanesulfonate exchange
   Butanesulfonate <=>  (extracellular space)

120. Butanesulfonate exchange
   Butanesulfonate <=>  (extracellular space)

121. Benzoate exchange
   Benzoate <=>  (extracellular space)

122. Calcium exchange, EC 3.6.3.8
   Calcium <=>  (extracellular space)

123. Exchange reaction for carnosine
   L-Carnosine <=>  (extracellular space)

124. Cellobiose exchange
   Cellobiose <=>  (extracellular space)

125. Cys-Gly exchange
   Cys Gly <=>  (extracellular space)

126. Choline exchange
   Choline <=>  (extracellular space)

127. Chorismate exchange
   Chorismate <=>  (extracellular space)

128. Cholesterol exchange
   Chsterol c <=>  (extracellular space)

129. Citrate exchange
   Citrate <=>  (extracellular space)

130. Chloride exchange
   Chloride <=>  (extracellular space)

131. Carboxymycobactin T  R8 carbon  final carbon is carboxyl group  exchange
   Carboxymycobactin T (R=8 carbon, final carbon is carboxyl group) <=>  (extracellular space)

132. CO2 exchange
   CO2 <=>  (extracellular space)

133. Co2+ exchange
   Co2+ <=>  (extracellular space)

134. Creatine exchange
   Creatine cytosol <=>  (extracellular space)

135. L-Carnitine exchange
   L-Carnitine <=>  (extracellular space)

136. Exchange of Creatinine
   Creatinine <=>  (extracellular space)

137. Cytosine exchange
   Cytosine <=>  (extracellular space)

138. Cu2+ exchange
   Copper <=>  (extracellular space)

139. Hydrogen cyanide exchange
   Hydrogen cyanide <=>  (extracellular space)

140. Cyanate exchange
   Cyanate <=>  (extracellular space)

141. L-Cysteine exchange
   L-Cysteine <=>  (extracellular space)

142. Deoxyadenosine exchange
   Deoxyadenosine <=>  (extracellular space)

143. Decanoate (n-C10:0) exchange
   Decanoate (n-C10:0) <=>  (extracellular space)

144. Dimethyl sulfone exchange
   Dimethyl sulfone <=>  (extracellular space)

145. Dopamine exchange
   Dopamine <=>  (extracellular space)

146. Deoxy D Ribose exchange
   Deoxyribose <=>  (extracellular space)

147. DTMP exchange
   DTMP <=>  (extracellular space)

148. 1-deoxy-D-xylulose Exchange
   1-deoxy-D-xylulose <=>  (extracellular space)

149. Ethanolamine exchange
   Ethanolamine <=>  (extracellular space)

150. Ethanesulfonate exchange
   Ethanesulfonate <=>  (extracellular space)

151. Ethanesulfonate exchange
   Ethanesulfonate <=>  (extracellular space)

152. Fe2+ exchange
   Fe2+ <=>  (extracellular space)

153. Fe3+ exchange
   Iron (Fe3+) <=>  (extracellular space)

154. Fe(III)dicitrate exchange
   Fe(III)dicitrate <=>  (extracellular space)

155. Ferrypyoverdine  P putida KT2440 specific  exchange
   Ferrypyoverdine P putida KT2440 specific <=>  (extracellular space)

156. EX fol LPAREN e RPAREN
   Folate <=>  (extracellular space)

157. D-Fructose exchange
   D-Fructose <=>  (extracellular space)

158. EX_fuc_e
   L-fuculose <=>  (extracellular space)

159. Fumarate exchange
   Fumarate <=>  (extracellular space)

160. Sn-Glycero-3-phosphoethanolamine exchange
   Sn-Glycero-3-phosphoethanolamine <=>  (extracellular space)

161. Glycerophosphoglycerol exchange
   Glycerophosphoglycerol <=>  (extracellular space)

162. Beta D-Galactose exchange
   Beta D-Galactose <=>  (extracellular space)

163. D-Galactose exchange
   D-Galactose <=>  (extracellular space)

164. D-Galactarate exchange
   D-Galactarate <=>  (extracellular space)

165. D-Galactonate exchange
   D-Galactonate <=>  (extracellular space)

166. Galactitol exchange
   Galactitol <=>  (extracellular space)

167. D-Galacturonate exchange
   D-Galacturonate <=>  (extracellular space)

168. D-Glucosamine exchange
   D-Glucosamine <=>  (extracellular space)

169. D-Glucose exchange
   D-Glucose <=>  (extracellular space)

170. EX_glc__aD_e
   Alpha D-glucose <=>  (extracellular space)

171. D Gluconate exchange
   D Gluconate <=>  (extracellular space)

172. D-Glucarate exchange
   D-Glucarate <=>  (extracellular space)

173. D-Glucuronate exchange
   D-Glucuronate <=>  (extracellular space)

174. L-Glutamine exchange
   L-Glutamine <=>  (extracellular space)

175. L-Glutamate exchange
   L-Glutamate <=>  (extracellular space)

176. Glutarate exchange
   Glutarate <=>  (extracellular space)

177. Gly asn L exchange
   Gly asn L <=>  (extracellular space)

178. Gly asp L exchange
   Gly asp L <=>  (extracellular space)

179. Gly-cys exchange
   Gly-Cys <=>  (extracellular space)

180. Glycine exchange
   Glycine <=>  (extracellular space)

181. EX_gly_gln_e
   Gly-Gln <=>  (extracellular space)

182. Gly glu L exchange
   Gly glu L <=>  (extracellular space)

183. EX_gly_leu_e
   Gly-Leu <=>  (extracellular space)

184. Gly-met exchange
   Gly-Met <=>  (extracellular space)

185. Gly-Phe exchange
   Gly-Phe <=>  (extracellular space)

186. Gly pro L exchange
   Gly pro L C7H12N2O3 <=>  (extracellular space)

187. Gly-tyr exchange
   Gly-Tyr <=>  (extracellular space)

188. D-Glyceraldehyde exchange
   D-Glyceraldehyde <=>  (extracellular space)

189. Glycine betaine exchange
   Glycine betaine <=>  (extracellular space)

190. Glycerol 3-phosphate exchange
   Glycerol 3-phosphate <=>  (extracellular space)

191. Glycerol exchange
   Glycerol <=>  (extracellular space)

192. Glycolate exchange
   Glycolate <=>  (extracellular space)

193. L glycinylglutamine exchange
   L glycinylglutamine <=>  (extracellular space)

194. L glycinylglutamate exchange
   L glycinylglutamate <=>  (extracellular space)

195. Exchange reaction for glycylglycine
   Glycylglycine <=>  (extracellular space)

196. EX_glyglygln_e
   Glycine-glycine-glutamine tripeptide <=>  (extracellular space)

197. L Glycinylmethionine exchange
   L Glycinylmethionine <=>  (extracellular space)

198. Exchange reaction for glycylphenylalaine
   Glycylphenylalanine <=>  (extracellular space)

199. L glycinylserine exchange
   L glycinylserine <=>  (extracellular space)

200. Guanosine exchange
   Guanosine <=>  (extracellular space)

201. Reduced glutathione exchange
   Reduced glutathione <=>  (extracellular space)

202. Guanine exchange
   Guanine <=>  (extracellular space)

203. H2 exchange
   Hydrogen <=>  (extracellular space)

204. Hydrogen peroxide exchange
   Hydrogen peroxide <=>  (extracellular space)

205. H2O exchange
   H2O <=>  (extracellular space)

206. Hydrogen sulfide exchange
   Hydrogen sulfide <=>  (extracellular space)

207. H+ exchange
   H+ <=>  (extracellular space)

208. EX hco3 LPAREN e RPAREN
   Bicarbonate <=>  (extracellular space)

209. Hexanesulfonate exchange
   Hexanesulfonate <=>  (extracellular space)

210. EX_hia_e
   3-[(3aS,4S,5R,7aS)-5-hydroxy-7a-methyl-1-oxo-octahydro-1H-indene-4-carboxylate <=>  (extracellular space)

211. L-Histidine exchange
   L-Histidine <=>  (extracellular space)

212. L histidinylglycine exchange
   L histidinylglycine <=>  (extracellular space)

213. L histidinylhistidine exchange
   L histidinylhistidine <=>  (extracellular space)

214. Hydroquinone exchange
   Hydroquinone <=>  (extracellular space)

215. Hexanoate (n-C6:0) exchange
   Hexanoate (n-C6:0) <=>  (extracellular space)

216. Hypoxanthine exchange
   Hypoxanthine <=>  (extracellular space)

217. Isobutyrate exchange
   Isobutyrate <=>  (extracellular space)

218. EX_ibtol_e
   Isobutanol <=>  (extracellular space)

219. Isocitrate exchange
   Isocitrate <=>  (extracellular space)

220. L-Isoleucine exchange
   L-Isoleucine <=>  (extracellular space)

221. EX ind3ac LPAREN e RPAREN
   Indole 3 acetate <=>  (extracellular space)

222. Indole exchange
   Indole <=>  (extracellular space)

223. Myo-Inositol exchange
   Myo-Inositol <=>  (extracellular space)

224. Inosine exchange
   Inosine <=>  (extracellular space)

225. Isethionic acid exchange
   Isethionic acid <=>  (extracellular space)

226. EX_istfrnA_e
   Iron bound extracellular staphyloferrin A <=>  (extracellular space)

227. EX_istfrnB_e
   Iron bound extracellular staphyloferrin B <=>  (extracellular space)

228. Isethionate exchange
   Isethionate <=>  (extracellular space)

229. K+ exchange
   Potassium <=>  (extracellular space)

230. D-lactate exchange
   D-Lactate <=>  (extracellular space)

231. L-Lactate exchange
   L-Lactate <=>  (extracellular space)

232. Lactose exchange
   Lactose <=>  (extracellular space)

233. L-Leucine exchange
   L-Leucine <=>  (extracellular space)

234. Exchange reaction for leucylleucine
   Leucylleucine <=>  (extracellular space)

235. Linoleic acid (all cis C18:2) exchange
   Linoleic acid (all cis C18:2) n-6 <=>  (extracellular space)

236. D Lysine exchange
   D-Lysine <=>  (extracellular space)

237. L-Lysine exchange
   L-Lysine <=>  (extracellular space)

238. EX_lysglugly_e
   Lysine-glutamine-glycine tripeptide <=>  (extracellular space)

239. L-Lyxose exchange
   L-Lyxose <=>  (extracellular space)

240. EX m xyl LPAREN e RPAREN
   M-Xylene <=>  (extracellular space)

241. D-Malate exchange
   D-Malate <=>  (extracellular space)

242. L-Malate exchange
   L-Malate <=>  (extracellular space)

243. Maltose exchange
   Maltose <=>  (extracellular space)

244. EX malthp LPAREN e RPAREN
   Maltoheptaose <=>  (extracellular space)

245. Maltohexaose exchange
   Maltohexaose <=>  (extracellular space)

246. Maltotriose exchange
   Maltotriose <=>  (extracellular space)

247. EX_man6pglyc_e
   2(alpha-D-Mannosyl-6-phosphate)-D-glycerate <=>  (extracellular space)

248. D-Mannose exchange
   D-Mannose <=>  (extracellular space)

249. Mannobiose (beta-1,4) exchange
   Mannobiose (beta-1,4) <=>  (extracellular space)

250. Mannotriose (beta-1,4) exchange
   Mannotriose (beta-1,4) <=>  (extracellular space)

251. Melibiose exchange
   Melibiose <=>  (extracellular space)

252. Methanol exchange
   Methanol <=>  (extracellular space)

253. Met L ala L exchange
   Met L ala L C8H16N2O3S <=>  (extracellular space)

254. D-Methionine exchange
   D-Methionine <=>  (extracellular space)

255. L-Methionine exchange
   L-Methionine <=>  (extracellular space)

256. L methionine R oxide exchange
   L methionine R oxide <=>  (extracellular space)

257. L Methionine S oxide exchange
   L Methionine S oxide <=>  (extracellular space)

258. L-methionine-R-sulfoxide exchange
   L-methionine-R-sulfoxide <=>  (extracellular space)

259. L-Methionine S-oxide exchange
   L-Methionine Sulfoxide <=>  (extracellular space)

260. Mg exchange
   Magnesium <=>  (extracellular space)

261. Mn2+ exchange
   Manganese <=>  (extracellular space)

262. D-Mannitol exchange
   D-Mannitol <=>  (extracellular space)

263. Molybdate exchange
   Molybdate <=>  (extracellular space)

264. Methanesulfonate exchange
   Methanesulfonate <=>  (extracellular space)

265. Nicotinate exchange
   Nicotinate <=>  (extracellular space)

266. Ammonia exchange
   Ammonium <=>  (extracellular space)

267. NMN exchange
   NMN <=>  (extracellular space)

268. Nitrite exchange
   Nitrite <=>  (extracellular space)

269. Nitrate exchange
   Nitrate <=>  (extracellular space)

270. Nitric oxide exchange
   Nitric oxide <=>  (extracellular space)

271. Nonanoate exchange
   Nonanoate <=>  (extracellular space)

272. O2 exchange
   O2 <=>  (extracellular space)

273. Oxaloacetate exchange, EC 5.3.2.2
   Oxaloacetate <=>  (extracellular space)

274. Octanoate (n-C8:0) exchange
   Octanoate (n-C8:0) <=>  (extracellular space)

275. Exchange of Ornithine
   D-Ornithine <=>  (extracellular space)

276. Ornithine exchange
   Ornithine <=>  (extracellular space)

277. Orotate exchange
   Orotate <=>  (extracellular space)

278. EX p xyl LPAREN e RPAREN
   P-methyltoluene <=>  (extracellular space)

279. Phenylacetic acid exchange
   Phenylacetic acid <=>  (extracellular space)

280. Phenylacetaldehyde exchange
   Phenylacetaldehyde <=>  (extracellular space)

281. Phenylethyl alcohol exchange
   Phenylethyl alcohol <=>  (extracellular space)

282. Phenethylamine exchange
   Phenethylamine <=>  (extracellular space)

283. EX pentso3 LPAREN e RPAREN
   Pentanesulfonate <=>  (extracellular space)

284. L-Phenylalanine exchange
   L-Phenylalanine <=>  (extracellular space)

285. 10 Phenyldecanoic acid exchange
   10 Phenyldecanoic acid <=>  (extracellular space)

286. 7 Phenylheptanoic acid exchange
   7 Phenylheptanoic acid <=>  (extracellular space)

287. 6 Phenylhexanoic acid exchange
   6 Phenylhexanoic acid <=>  (extracellular space)

288. Protoheme exchange
   Protoheme <=>  (extracellular space)

289. 9 Phenylnonanoic acid exchange
   9 Phenylnonanoic acid <=>  (extracellular space)

290. 8 Phenyloctanoic acid exchange
   8 Phenyloctanoic acid <=>  (extracellular space)

291. 5 phenylvaleric acid exchange
   5 phenylvaleric acid <=>  (extracellular space)

292. Phosphate exchange
   Phosphate <=>  (extracellular space)

293. EX pime LPAREN e RPAREN
   Pimelate <=>  (extracellular space)

294. (R)-Pantothenate exchange
   (R)-Pantothenate <=>  (extracellular space)

295. Propionate exchange
   Propionate (n-C3:0) <=>  (extracellular space)

296. Propanoyl phosphate exchange
   Propanoyl phosphate <=>  (extracellular space)

297. Propanol exchange
   1-Propanol <=>  (extracellular space)

298. Beta 1 4 glycosidic  4  beta D mannuronic  1  L guluronic acid exchange
   Beta 1 4 glycosidic 4 beta D mannuronic 1L guluronic acid <=>  (extracellular space)

299. L-Proline exchange
   L-Proline <=>  (extracellular space)

300. L-Prolinylglycine exchange
   L-Prolinylglycine <=>  (extracellular space)

301. EX_prohisglu_e
   Proline-histidine-glutamine tripeptide <=>  (extracellular space)

302. Pentanoate exchange
   Pentanoate <=>  (extracellular space)

303. Putrescine exchange
   Putrescine <=>  (extracellular space)

304. Pyoverdine  P putida specific  exchange
   Pyoverdine P putida specific <=>  (extracellular space)

305. Pyruvate exchange
   Pyruvate <=>  (extracellular space)

306. Ribitol exchange
   Ribitol <=>  (extracellular space)

307. D-Ribose exchange
   D-Ribose <=>  (extracellular space)

308. Riboflavin exchange
   Riboflavin C17H20N4O6 <=>  (extracellular space)

309. L-Rhamnose exchange
   L-Rhamnose <=>  (extracellular space)

310. EX s LPAREN e RPAREN
   Sulfur <=>  (extracellular space)

311. Salmochelin-S2 Exchange
   Salmochelin-S2 <=>  (extracellular space)

312. Salmochelin S4 Fe III exchange
   Salmochelin-S4-Fe-III <=>  (extracellular space)

313. Salmochelin SX exchange
   Salmochelin-SX <=>  (extracellular space)

314. Salicin exchange
   Salicin <=>  (extracellular space)

315. D-Sorbitol exchange
   D-Sorbitol <=>  (extracellular space)

316. Selenate exchange
   Selenate <=>  (extracellular space)

317. D-Serine exchange
   D-Serine <=>  (extracellular space)

318. L-Serine exchange
   L-Serine <=>  (extracellular space)

319. EX_serglugly_e
   Serine-glutamine-glycine tripeptide <=>  (extracellular space)

320. Shikimate exchange
   Shikimate <=>  (extracellular space)

321. Selenite exchange
   Selenite <=>  (extracellular space)

322. Sulfate exchange
   Sulfate <=>  (extracellular space)

323. Spermidine exchange
   Spermidine <=>  (extracellular space)

324. EX_stfrnA_e
   Staphyloferrin A <=>  (extracellular space)

325. EX_stfrnB_e
   Staphyloferrin B <=>  (extracellular space)

326. Succinate exchange
   Succinate <=>  (extracellular space)

327. Sucrose exchange
   Sucrose <=>  (extracellular space)

328. Sulfoacetate exchange
   Sulfoacetate <=>  (extracellular space)

329. Sulfoacetate exchange
   Sulfoacetate <=>  (extracellular space)

330. Taurine exchange
   Taurine <=>  (extracellular space)

331. Thiocyanate exchange
   Thiocyanate <=>  (extracellular space)

332. Thiamin exchange
   Thiamin <=>  (extracellular space)

333. L-Threonine exchange
   L-Threonine <=>  (extracellular space)

334. Thymine exchange
   Thymine <=>  (extracellular space)

335. 2 4 6 Trinitrotoluene exchange
   2 4 6 Trinitrotoluene <=>  (extracellular space)

336. EX tol LPAREN e RPAREN
   Toluene <=>  (extracellular space)

337. Trehalose exchange
   Trehalose <=>  (extracellular space)

338. L-Tryptophan exchange
   L-Tryptophan <=>  (extracellular space)

339. Thiosulfate exchange
   Thiosulfate <=>  (extracellular space)

340. Trithionate Exchange
   Trithionate <=>  (extracellular space)

341. Tyramine exchange
   Tyramine <=>  (extracellular space)

342. L-Tyrosine exchange
   L-Tyrosine <=>  (extracellular space)

343. EX_uaccg_e
   UDP-N-acetyl-3-O-(1-carboxyvinyl)-D-glucosamine <=>  (extracellular space)

344. Undecaprenyl diphosphate exchange
   Undecaprenyl diphosphate <=>  (extracellular space)

345. Undecaprenyl phosphate exchange
   Undecaprenyl phosphate <=>  (extracellular space)

346. UMP exchange
   UMP <=>  (extracellular space)

347. Uracil exchange
   Uracil <=>  (extracellular space)

348. Urate exchange
   Urate <=>  (extracellular space)

349. Urea exchange
   Urea <=>  (extracellular space)

350. L-Valine exchange
   L-Valine <=>  (extracellular space)

351. EX vanln LPAREN e RPAREN
   Vanillin <=>  (extracellular space)

352. EX vanlt LPAREN e RPAREN
   Vanillate <=>  (extracellular space)

353. Xanthine exchange
   Xanthine <=>  (extracellular space)

354. Xanthosine exchange
   Xanthosine <=>  (extracellular space)

355. D-Xylose exchange
   D-Xylose <=>  (extracellular space)

356. Xylobiose exchange
   Xylobiose <=>  (extracellular space)

357. Zinc exchange
   Zinc <=>  (extracellular space)

Genes: NODE_1_length_707657_cov_58_370032_543, NODE_2_length_509190_cov_56_511901_206, NODE_3_length_455574_cov_64_963465_84, NODE_5_length_384116_cov_53_306929_119, NODE_1_length_707657_cov_58_370032_354, NODE_28_length_67205_cov_60_317393_22, NODE_2_length_509190_cov_56_511901_374, NODE_15_length_137859_cov_49_333319_81, NODE_6_length_326957_cov_53_616482_12, NODE_5_length_384116_cov_53_306929_133, NODE_23_length_83537_cov_54_584434_60, NODE_14_length_142197_cov_45_581247_134, NODE_5_length_384116_cov_53_306929_128, NODE_2_length_509190_cov_56_511901_38, NODE_15_length_137859_cov_49_333319_55, NODE_37_length_43409_cov_44_514754_12, NODE_5_length_384116_cov_53_306929_328, NODE_5_length_384116_cov_53_306929_329